FMN biosynthesis in Smittium culicis

Class: Cofactor biosynthesis. Proteins placed by automatic annotation (unreviewed entries).

Other members. Genes: AYI69_g5044 (A0A1R1XNG7), AYI70_g2663 (A0A1R1Y7D1)
